Glycolate biosynthesis in Allobosea psychrotolerans

Class: Organic acid metabolism. Proteins placed by automatic annotation (unreviewed entries).

Sub-pathway: glycolate from 2-phosphoglycolate
Step 1 of 1: phosphoglycolate phosphatase (EC 3.1.3.18). Genes: CYD53_10534 (A0A2S4MC93)
  2-phosphoglycolate + H2O = glycolate + phosphate [RHEA:14369]
